Lipopolysaccharide Biosynthesis / Recycling in Hahella chejuensis KCTC 2396
Subsystem of EMBL GEMs Hahella chejuensis KCTC 2396, a genome-scale metabolic model of Hahella chejuensis KCTC 2396. It holds 33 reactions and 23 genes.
The model file names no subsystems; reactions are grouped by the subsystem or pathway that their identifiers have in BiGG, VMH, KEGG or MetaCyc, so a group may be only a fragment of its pathway.

1. 3-deoxy -D-manno-octulosonic -acid 8-phosphate synthase, EC 2.5.1.55
   D-Arabinose 5-phosphate + H2O + Phosphoenolpyruvate => 3-Deoxy-D-manno-octulosonate 8-phosphate + Phosphate  (cytosol)
   Genes: WP_011395775.1

2. 3-deoxy-manno-octulosonate-8-phosphatase, EC 3.1.3.45
   H2O + 3-Deoxy-D-manno-octulosonate 8-phosphate => 3-Deoxy-D-manno-2-octulosonate + Phosphate  (cytosol)
   Genes: WP_011399053.1

3. 3-deoxy-manno-octulosonate cytidylyltransferase, EC 2.7.7.38
   CTP + 3-Deoxy-D-manno-2-octulosonate => CMP-3-deoxy-D-manno-octulosonate + Diphosphate  (cytosol)
   Genes: WP_011396561.1

4. 3-deoxy-D-manno-octulosonic acid transferase, EC 2.4.99.12
   CMP-3-deoxy-D-manno-octulosonate + 2,3,2'3'-Tetrakis(beta-hydroxymyristoyl)-D-glucosaminyl-1,6-beta-D-glucosamine 1,4'-bisphosphate => CMP + H+ + KDO-lipid IV(A)  (cytosol)
   Genes: WP_011399705.1

5. 3-deoxy-D-manno-octulosonic acid transferase, EC 2.4.99.13
   CMP-3-deoxy-D-manno-octulosonate + KDO-lipid IV(A) => CMP + H+ + KDO(2)-lipid IV(A)  (cytosol)
   Genes: WP_011399705.1

6. Endotoxin Synthesis (lauroyl transferase), EC 2.3.1.241
   Dodecanoyl-ACP (n-C12:0ACP) + KDO(2)-lipid IV(A) => Acyl carrier protein + KDO(2)-lipid IV(A) with laurate  (cytosol)
   Genes: WP_011395014.1

7. UDP-N-acetylglucosamine acyltransferase, EC 2.3.1.129
   (R)-3-Hydroxytetradecanoyl-[acyl-carrier protein] + UDP-N-acetyl-D-glucosamine <=> Acyl carrier protein + UDP-3-O-(3-hydroxytetradecanoyl)-N-acetylglucosamine  (cytosol)
   Genes: WP_011398978.1 or (WP_011396045.1 and WP_011398978.1)

8. UDP-3-O-acetylglucosamine deacetylase, EC 3.5.1.108
   H2O + UDP-3-O-(3-hydroxytetradecanoyl)-N-acetylglucosamine => Acetate + UDP-3-O-(3-hydroxytetradecanoyl)-D-glucosamine  (cytosol)
   Genes: WP_011399585.1

9. UDP-3-O-(3-hydroxymyristoyl)glucosamine acyltransferase, EC 2.3.1.191
   (R)-3-Hydroxytetradecanoyl-[acyl-carrier protein] + UDP-3-O-(3-hydroxytetradecanoyl)-D-glucosamine => Acyl carrier protein + H+ + UDP-2,3-bis(3-hydroxytetradecanoyl)glucosamine  (cytosol)
   Genes: WP_011398980.1

10. Lipid A disaccaride synthase, EC 2.4.1.182
   2,3-Bis(3-hydroxytetradecanoyl)-beta-D-glucosaminyl 1-phosphate + UDP-2,3-bis(3-hydroxytetradecanoyl)glucosamine => H+ + Lipid A Disaccharide + UDP  (cytosol)
   Genes: WP_011398977.1

11. Tetraacyldisaccharide 4'kinase, EC 2.7.1.130
   ATP + Lipid A Disaccharide => ADP + H+ + 2,3,2'3'-Tetrakis(beta-hydroxymyristoyl)-D-glucosaminyl-1,6-beta-D-glucosamine 1,4'-bisphosphate  (cytosol)
   Genes: WP_011396559.1

12. UDP-sugar hydrolase, EC 3.6.1.54
   H2O + UDP-2,3-bis(3-hydroxytetradecanoyl)glucosamine => 2 H+ + 2,3-Bis(3-hydroxytetradecanoyl)-beta-D-glucosaminyl 1-phosphate + UMP  (cytosol)
   Genes: WP_011396051.1 or WP_011396207.1

13. Endotoxin Synthesis (myristoyl transferase), EC 2.3.1.243
   KDO(2)-lipid IV(A) with laurate + Myristoyl-ACP (n-C14:0ACP) => Acyl carrier protein + KDO(2)-lipid (A)  (cytosol)

14. Heptosyltransferase I (LPS core synthesis), EC 2.4
   ADP-L-glycero-D-manno-heptose + KDO(2)-lipid (A) => ADP + H+ + Heptosyl-kdo2-lipidA  (cytosol)
   Genes: WP_011395004.1

15. Heptosyltransferase II (LPS core synthesis), EC 2
   ADP-L-glycero-D-manno-heptose + Heptosyl-kdo2-lipidA => ADP + H+ + Heptosyl-heptosyl-kdo2-lipidA  (cytosol)
   Genes: WP_011395003.1

16. Glucosyltransferase (LPS core synthesis) (glucosyl-(1->4Hep1)-heptosyl-(1->3)-heptosyl-(1->5)-kdo2-lipidA)
   Heptosyl-heptosyl-kdo2-lipidA + UDPglucose => H+ + UDP + Glucosyl-heptosyl-heptosyl-kdo2-lipidA  (cytosol)
   Genes: WP_011395005.1

17. Heptosyltransferase (LPS core synthesis) (heptosyl-(1->3Hep2)-glucosyl-(1->4Hep1)-heptosyl-(1->3)-heptosyl-(1->5)-kdo2-lipidA)
   ADP-L-glycero-D-manno-heptose + Glucosyl-heptosyl-heptosyl-kdo2-lipidA => ADP + H+ + Heptosyl-glucosyl-heptosyl-heptosyl-kdo2-lipidA  (cytosol)

18. Geobacter metallireucens modelified lipid A transport via ABC system (periplasm)
   ATP [cytosol] + H2O [cytosol] + Heptosyl-glucosyl-heptosyl-heptosyl-kdo2-lipidA [cytosol] => ADP [cytosol] + H+ [cytosol] + Phosphate [cytosol] + Heptosyl-glucosyl-heptosyl-heptosyl-kdo2-lipidA [periplasm]
   Genes: WP_011398177.1

19. 4-amino-4-deoxy-L-arabinotransferase (LPS lipid A modification, periplasmic face of membrane))
   Undecaprenyl phosphate-4-amino-4-deoxy-L-arabinose + Heptosyl-glucosyl-heptosyl-heptosyl-kdo2-lipidA => Undecaprenyl phosphate + 4-Amino-4-deoxy-L-arabinose modified core oligosaccharide lipid A (G. metallireducens, variant 1)  (periplasm)

20. G. metallireducens core lipid A transport via ABC system (periplasm to extracellular)
   ATP [cytosol] + H2O [cytosol] + 4-Amino-4-deoxy-L-arabinose modified core oligosaccharide lipid A (G. metallireducens, variant 1) [periplasm] => ADP [cytosol] + H+ [cytosol] + Phosphate [cytosol] + 4-Amino-4-deoxy-L-arabinose modified core oligosaccharide lipid A (G. metallireducens, variant 1) [extracellular space]

21. Undecaprenyl phosphate transport (cytoplasm to periplasm)
   Undecaprenyl phosphate [periplasm] => Undecaprenyl phosphate [cytosol]

22. Galactosyltransferase LPS O antigen biosynthesis
   Undecaprenyl phosphate + UDPgalactose => UMP + Undecaprenyl-diphosphate-galactose  (cytosol)

23. Rhamnosyl transferase LPS O antigen biosynthesis
   DTDP-L-rhamnose + Undecaprenyl-diphosphate-galactose => DTDP + H+ + Undecaprenyl-diphosphate-galactose-rhamnose  (cytosol)

24. Mannosyl transferase LPS O antigen biosynthesis
   GDP-D-mannose + Undecaprenyl-diphosphate-galactose-rhamnose => GDP + H+ + Undecaprenyl-diphosphate-galactose-rhamnose-mannose  (cytosol)

25. Abequosyl transferase LPS O antigen biosynthesis
   Undecaprenyl-diphosphate-galactose-rhamnose-mannose + CDP-abequose => CDP + H+ + Undecaprenyl diphosphate galactose-rhamnose-mannose-abequose  (cytosol)

26. Sedoheptulose 7-phosphate isomerase, EC 5.3.1.28
   Sedoheptulose 7-phosphate => D-Glycero-D-manno-heptose 7-phosphate  (cytosol)
   Genes: WP_011395750.1 or WP_011399604.1 or WP_011399884.1 or WP_041598350.1

27. D-glycero-D-manno-heptose 7-phosphate kinase
   ATP + D-Glycero-D-manno-heptose 7-phosphate => ADP + D-Glycero-D-manno-heptose 1,7-bisphosphate + H+  (cytosol)
   Genes: WP_011395015.1

28. D-glycero-D-manno-heptose 1,7-bisphosphate phosphatase
   D-Glycero-D-manno-heptose 1,7-bisphosphate + H2O => D-Glycero-D-manno-heptose 1-phosphate + Phosphate  (cytosol)

29. D-glycero-D-manno-hepose 1-phosphate adenyltransferase, EC 2.7.7.70
   ATP + D-Glycero-D-manno-heptose 1-phosphate + H+ => ADP-D-glycero-D-manno-heptose + Diphosphate  (cytosol)
   Genes: WP_011395015.1

30. ADP-D-glycero-D-manno-heptose epimerase, EC 5.1.3.20
   ADP-D-glycero-D-manno-heptose => ADP-L-glycero-D-manno-heptose  (cytosol)

31. UDP-glucuronate C-4'' decarboxylase, EC 1.1.1.305
   NAD+ + UDP-D-glucuronate => CO2 + NADH + UDP-4-keto-pyranose  (cytosol)

32. UDP-4''-ketopentose:UDP-4-amino-4-deoxy-L-arabinose aminotransferase, EC 2.6.1.87
   L-Glutamate + UDP-4-keto-pyranose <=> 2-Oxoglutarate + Uridine 5''-diphospho-{beta}-4-deoxy-4-amino-L-arabinose  (cytosol)
   Genes: WP_011398596.1

33. Transport (cytoplasm to periplasm)
   Undecaprenyl phosphate-4-amino-4-deoxy-L-arabinose [cytosol] => Undecaprenyl phosphate-4-amino-4-deoxy-L-arabinose [periplasm]